D-alanine biosynthesis in Borreliella afzelii PKo

Class: Amino-acid biosynthesis. Proteins placed by automatic annotation (unreviewed entries).

Sub-pathway: D-alanine from L-alanine
Step 1 of 1: alanine racemase (EC 5.1.1.1). Genes: alr (BafPKo_0157, Q0SP05)
  L-alanine = D-alanine [RHEA:20249]
